XMP biosynthesis via salvage pathway in Psychrobacillus glaciei

Class: Purine metabolism. Proteins placed by automatic annotation (unreviewed entries).

Sub-pathway: XMP from xanthine
Step 1 of 1: xanthine phosphoribosyltransferase (EC 2.4.2.22). Genes: xpt (PB01_16230, A0A5J6SUF4)
  XMP + diphosphate = xanthine + 5-phospho-alpha-D-ribose 1-diphosphate [RHEA:10800]
